# Caffeine metabolism - Monopterus albus (swamp eel)
KEGG pathway malb00232
Organism: Monopterus albus (swamp eel) (Eukaryotes > Animals > Fishes > other Teleostei)
Genes are placed on KEGG's reference pathway by orthology. The organism may not use every step.
Class: Metabolism > Biosynthesis of other secondary metabolites

Reactions
- 1,3,7-Trimethyluric acid => 3,6,8-Trimethylallantoin. 1,3,7-Trimethyluric acid + Oxygen + 2 H2O <=> 3,6,8-Trimethylallantoin + CO2 + Hydrogen peroxide (R07981, EC 1.7.3.3). Catalysed by urate oxidase: uox (109958355).
- 1,7-Dimethylxanthine <=> 5-Acetylamino-6-formylamino-3-methyluracil (R07940, EC 2.3.1.5). Catalysed by arylamine N-acetyltransferase: 109954313, 109955857, 109955859, 109955860.
